Arginine and proline metabolism in Cyclobacterium marinum DSM 745
Subsystem of EMBL GEMs Cyclobacterium marinum DSM 745, a genome-scale metabolic model of Cyclobacterium marinum DSM 745. It holds 25 reactions and 24 genes.
The model file names no subsystems; reactions are grouped by the subsystem or pathway that their identifiers have in BiGG, VMH, KEGG or MetaCyc, so a group may be only a fragment of its pathway.

- N2-Acetyl-L-ornithine + H2O -> Acetate + Ornithine in the cytosol. Acetylornithine deacetylase (EC 3.5.1.16), no gene assigned.
- Carbamoyl phosphate + Ornithine <-> L-Citrulline + H+ + Phosphate in the cytosol. Ornithine carbamoyltransferase (EC 2.1.3.3), encoded by WP_014022774.1.
- L-Aspartate + ATP + L-Citrulline -> AMP + N(omega)-(L-Arginino)succinate + H+ + Diphosphate in the cytosol. Argininosuccinate synthase (EC 6.3.4.5), encoded by WP_014022771.1.
- N(omega)-(L-Arginino)succinate <-> L-Arginine + Fumarate in the cytosol. Argininosuccinate lyase (EC 4.3.2.1), encoded by WP_014022777.1.
- L-Arginine + H+ -> Agmatine + CO2 in the cytosol. Arginine decarboxylase (EC 4.1.1.19), encoded by WP_014021911.1.
- Agmatine + H2O -> Putrescine + Urea in the cytosol. Agmatinase (EC 3.5.3.11), encoded by WP_014021589.1.
- 2-Oxoglutarate + Putrescine -> 4-Aminobutanal + L-Glutamate in the cytosol. Putrescine Transaminase (EC 2.6.1.82), encoded by WP_014022856.1.
- 4-Aminobutanal + H2O + NAD+ -> 4-Aminobutanoate + 2 H+ + NADH in the cytosol. Aminobutyraldehyde dehydrogenase (EC 1.2.1.3), encoded by WP_041934523.1.
- 4-Aminobutanoate + 2-Oxoglutarate -> L-Glutamate + Succinic semialdehyde in the cytosol. 4-aminobutyrate transaminase (EC 2.6.1.19), encoded by WP_014018220.1.
- Acetyl-CoA + L-Glutamate -> N-Acetyl-L-glutamate + CoA + H+ in the cytosol. N-acetylglutamate synthase (EC 2.3.1.1), encoded by WP_014021908.1.
- N-Acetyl-L-glutamate + ATP -> N-Acetyl-L-glutamyl 5-phosphate + ADP in the cytosol. Acetylglutamate kinase (EC 2.7.2.8), encoded by WP_014021905.1 or WP_014022775.1.
- N-Acetyl-L-glutamate 5-semialdehyde + NADP+ + Phosphate <-> N-Acetyl-L-glutamyl 5-phosphate + H+ + NADPH in the cytosol. N-acetyl-g-glutamyl-phosphate reductase (EC 1.2.1.38), encoded by WP_014021907.1.
- N2-Acetyl-L-ornithine + 2-Oxoglutarate <-> N-Acetyl-L-glutamate 5-semialdehyde + L-Glutamate in the cytosol. Acetylornithine transaminase (EC 2.6.1.11), encoded by WP_014021906.1 or WP_014022773.1 or WP_014022856.1.
- ATP + L-Glutamate -> ADP + L-Glutamate 5-phosphate in the cytosol. Glutamate 5-kinase (EC 2.7.2.11), encoded by WP_014021238.1.
- L-Glutamate 5-phosphate + H+ + NADPH -> L-Glutamate 5-semialdehyde + NADP+ + Phosphate in the cytosol. Glutamate-5-semialdehyde dehydrogenase (EC 1.2.1.41), encoded by WP_014021237.1.
- L-Glutamate 5-semialdehyde -> 1-Pyrroline-5-carboxylate + H+ + H2O in the cytosol. L-glutamate 5-semialdehyde dehydratase (spontaneous), spontaneous (no gene).
- 1-Pyrroline-5-carboxylate + 2 H2O + NAD+ -> L-Glutamate + H+ + NADH in the cytosol. 1-pyrroline-5-carboxylate dehydrogenase (EC 1.5.1.12), encoded by WP_014019130.1 or WP_014020662.1.
- 1-Pyrroline-5-carboxylate + 2 H+ + NADPH -> NADP+ + L-Proline in the cytosol. Pyrroline-5-carboxylate reductase (EC 1.5.1.2), encoded by WP_014021515.1.
- FAD + L-Proline -> 1-Pyrroline-5-carboxylate + FADH2 + H+ in the cytosol. Proline dehydrogenase (EC 1.5.99.8), encoded by WP_014020662.1.
- 1-Pyrroline-5-carboxylate + 2 H+ + NADH -> NAD+ + L-Proline in the cytosol. Pyrroline-5-carboxylate reductase(nadh) (EC 1.5.99.8), encoded by WP_014021515.1.
- L-Glutamate 5-phosphate + H+ + NADH -> L-Glutamate 5-semialdehyde + NAD+ + Phosphate in the cytosol. Glutamate 5 semialdehyde dehydrogenase (EC 1.2.1.41), encoded by WP_014021237.1.
- H2O + NAD+ + Succinic semialdehyde -> 2 H+ + NADH + Succinate in the cytosol. Succinate-semialdehyde dehydrogenase (NAD) (EC 1.2.1.24), encoded by WP_014022120.1 or WP_014022404.1.
- H2O + NADP+ + Succinic semialdehyde -> 2 H+ + NADPH + Succinate in the cytosol. Succinate-semialdehyde dehydrogenase (NADP) (EC 1.2.1.79), encoded by WP_014022404.1 or WP_014022820.1.
- 2-Oxoglutarate + Ornithine -> L-Glutamate + L-Glutamate 5-semialdehyde in the cytosol. Ornithine transaminase (EC 2.6.1.13), encoded by WP_014021906.1 or WP_014022856.1.
- 2 ATP + L-Glutamine + H2O + Bicarbonate -> 2 ADP + Carbamoyl phosphate + L-Glutamate + 2 H+ + Phosphate in the cytosol. Carbamoyl-phosphate synthase (glutamine-hydrolysing) (EC 6.3.5.5), encoded by WP_014020649.1 or WP_014020838.1 or (WP_014020649.1 and WP_014020838.1).

Genes: WP_014018220.1, WP_041934523.1, WP_014021905.1, WP_014022775.1, WP_014021908.1, WP_014021906.1, WP_014022773.1, WP_014022856.1, WP_014021589.1, WP_014021907.1, WP_014021911.1, WP_014022777.1, WP_014022771.1, WP_014020649.1, WP_014020838.1, WP_014021237.1, WP_014021238.1, WP_014022774.1, WP_014019130.1, WP_014020662.1, WP_014021515.1, WP_014022120.1, WP_014022404.1, WP_014022820.1